Protein homeostasis > proteolysis > threonine-type peptidase activities
Daucus carota, MapMan bin assignment (PLAZA 5.0)

Identifier: 19.4.4
Parent bin: Protein homeostasis > proteolysis
Child terms with annotated genes: Protein homeostasis > proteolysis > threonine-type peptidase activities > T3-class gamma-glutamyl transpeptidase (GGT) (3)

Protein homeostasis > proteolysis > threonine-type peptidase activities > T3-class gamma-glutamyl transpeptidase (GGT) (3):
DCAR_001003 DCAR_012019 DCAR_028634
